# RNA biosynthesis > transcriptional regulation > MYB  transcription factor superfamily > transcription factor (MYB)

Organism: Dioscorea dumetorum
Source: MapMan bin assignment (PLAZA 5.0)

Genes assigned to this bin (142):
DDU049G0008, DDU403G0004, DDU274G0406, DDU272G0170, DDU430G0081, DDU379G0002, DDU051G0026, DDU137G0016, DDU550G0268, DDU897G0001, DDU895G0005, DDU149G0015, DDU477G0314, DDU914G0005, DDU687G0005, DDU314G0127, DDU153G0019, DDU135G0005, DDU718G0009, DDU421G0121, DDU495G0007, DDU775G0160, DDU765G0004, DDU256G0787, DDU600G0008,
DDU917G0002, DDU637G0142, DDU002G0167, DDU344G0018, DDU002G0623, DDU693G0053, DDU049G0379, DDU314G0068, DDU341G0007, DDU582G0017, DDU256G0709, DDU815G0009, DDU302G0009, DDU256G0080, DDU756G0009, DDU613G0245, DDU208G0001, DDU512G0191, DDU353G0014, DDU139G0019, DDU445G0132, DDU272G0390, DDU879G0110, DDU176G0008, DDU272G0031,
DDU650G0019, DDU556G0441, DDU385G0006, DDU526G0046, DDU059G0327, DDU034G0012, DDU822G0006, DDU059G0312, DDU550G0028, DDU643G0122, DDU175G0005, DDU550G0802, DDU256G0450, DDU002G0056, DDU033G0013, DDU550G0613, DDU506G0179, DDU616G0009, DDU550G0548, DDU743G0152, DDU914G0077, DDU274G0182, DDU556G0913, DDU049G0470, DDU440G0235,
DDU274G0480, DDU049G0326, DDU689G0214, DDU556G0051, DDU002G0505, DDU540G0004, DDU407G0307, DDU407G0596, DDU693G0858, DDU512G0232, DDU102G0182, DDU699G0005, DDU002G0369, DDU524G0043, DDU879G0155, DDU693G0566, DDU512G0237, DDU049G0220, DDU033G0004, DDU256G0628, DDU049G0309, DDU059G0063, DDU693G0665, DDU479G0161, DDU520G0008,
DDU106G0003, DDU004G0006, DDU034G0011, DDU613G0838, DDU902G0007, DDU550G0746, DDU049G0023, DDU681G0282, DDU407G0290, DDU526G0008, DDU022G0003, DDU407G0016, DDU151G0031, DDU326G0008, DDU788G0001, DDU336G0015, DDU049G0501, DDU556G1261, DDU550G0469, DDU637G0125, DDU550G0633, DDU743G0110, DDU440G0003, DDU693G0072, DDU027G0098,
DDU509G0141, DDU002G0234, DDU059G0061, DDU521G0185, DDU176G0002, DDU059G0215, DDU801G0029, DDU612G0041, DDU914G0008, DDU256G0347, DDU900G0011, DDU445G0176, DDU477G0183, DDU285G0011, DDU370G0002, DDU344G0011, DDU739G0410

Identifier: 15.5.2.1
Parent bin: RNA biosynthesis > transcriptional regulation > MYB  transcription factor superfamily
